One subsystem of EMBL GEMs Oceanicola litoreus DSM 29440, a genome-scale metabolic model of Oceanicola litoreus DSM 29440: 19 reactions and 24 genes.
The model file names no subsystems; reactions are grouped by the subsystem or pathway that their identifiers have in BiGG, VMH, KEGG or MetaCyc, so a group may be only a fragment of its pathway.

1. 3-deoxy-D-arabino-heptulosonate 7-phosphate synthetase, EC 2.5.1.54
   D-Erythrose 4-phosphate + H2O + Phosphoenolpyruvate -> 2-Dehydro-3-deoxy-D-arabino-heptonate 7-phosphate + Phosphate  (cytosol)
   Genes: WP_074255282.1

2. 3-dehydroquinate synthase, EC 4.2.3.4
   2-Dehydro-3-deoxy-D-arabino-heptonate 7-phosphate -> 3-Dehydroquinate + Phosphate  (cytosol)
   Genes: WP_074255475.1

3. 3-dehydroquinate dehydratase, irreversible, EC 4.2.1.10
   3-Dehydroquinate -> 3-Dehydroshikimate + H2O  (cytosol)
   Genes: WP_074255059.1

4. Shikimate dehydrogenase, EC 1.1.1.282
   3-Dehydroshikimate + H+ + Nicotinamide adenine dinucleotide phosphate - reduced <-> Nicotinamide adenine dinucleotide phosphate + Shikimate  (cytosol)
   Genes: WP_074257343.1

5. Shikimate kinase, EC 2.7.1.71
   ATP + Shikimate -> ADP + H+ + Shikimate 5-phosphate  (cytosol)
   Genes: WP_084192944.1

6. 3-phosphoshikimate 1-carboxyvinyltransferase, EC 2.5.1.19
   Phosphoenolpyruvate + Shikimate 5-phosphate <-> 5-O-(1-Carboxyvinyl)-3-phosphoshikimate + Phosphate  (cytosol)
   Genes: WP_074256592.1

7. Chorismate synthase, EC 4.2.3.5
   5-O-(1-Carboxyvinyl)-3-phosphoshikimate -> Chorismate + Phosphate  (cytosol)
   Genes: WP_074257242.1

8. Anthranilate synthase, EC 4.1.3.27
   Chorismate + L-Glutamine -> Anthranilate + L-Glutamate + H+ + Pyruvate  (cytosol)
   Genes: WP_074255294.1 and WP_074255950.1

9. Anthranilate phosphoribosyltransferase, EC 2.4.2.18
   Anthranilate + 5-Phospho-alpha-D-ribose 1-diphosphate -> Diphosphate + N-(5-Phospho-D-ribosyl)anthranilate  (cytosol)
   Genes: WP_074255951.1 or WP_074256458.1

10. Phosphoribosylanthranilate isomerase (irreversible), EC 5.3.1.24
   N-(5-Phospho-D-ribosyl)anthranilate -> 1-(2-Carboxyphenylamino)-1-deoxy-D-ribulose 5-phosphate  (cytosol)
   Genes: WP_074256587.1

11. Indole-3-glycerol-phosphate synthase, EC 4.1.1.48
   1-(2-Carboxyphenylamino)-1-deoxy-D-ribulose 5-phosphate + H+ -> C'-(3-Indolyl)-glycerol 3-phosphate + CO2 + H2O  (cytosol)
   Genes: WP_074255953.1

12. Tryptophan synthase (indoleglycerol phosphate), EC 4.2.1.20
   C'-(3-Indolyl)-glycerol 3-phosphate + L-Serine -> Glyceraldehyde 3-phosphate + H2O + L-Tryptophan  (cytosol)
   Genes: WP_074254382.1 and WP_074258081.1

13. Tryptophan synthase (indoleglycerol phosphate), EC 4.2.1.20
   C'-(3-Indolyl)-glycerol 3-phosphate -> Glyceraldehyde 3-phosphate + Indole  (cytosol)
   Genes: WP_074254382.1

14. Tryptophan synthase (indole), EC 4.2.1.20
   Indole + L-Serine -> H2O + L-Tryptophan  (cytosol)
   Genes: WP_074258081.1

15. Phenylalanine transaminase, EC 2.6.1.9
   2-Oxoglutarate + L-Phenylalanine <-> L-Glutamate + Phenylpyruvate  (cytosol)
   Genes: WP_074254548.1 or WP_074254805.1 or WP_074255296.1 or WP_074256972.1 or WP_074257260.1 or WP_074257440.1 or WP_074258158.1

16. Tyrosine transaminase, EC 2.6.1.1, 2.6.1.5, 2.6.1.57
   2-Oxoglutarate + L-Tyrosine <-> 3-(4-Hydroxyphenyl)pyruvate + L-Glutamate  (cytosol)
   Genes: WP_074254548.1 or WP_074254805.1 or WP_074255296.1 or WP_074257440.1 or WP_074258158.1

17. Chorismate mutase, EC 5.4.99.5
   Chorismate -> Prephenate  (cytosol)

18. Prephenate dehydrogenase, EC 1.3.1.12
   Nicotinamide adenine dinucleotide + Prephenate -> 3-(4-Hydroxyphenyl)pyruvate + CO2 + Nicotinamide adenine dinucleotide - reduced  (cytosol)
   Genes: WP_074254549.1 or WP_074256592.1

19. Prephenate dehydratase, EC 4.2.1.91
   H+ + Prephenate -> CO2 + H2O + Phenylpyruvate  (cytosol)
   Genes: WP_074257119.1

Genes: WP_074255951.1, WP_074256458.1, WP_074255294.1, WP_074255950.1, WP_074257242.1, WP_074255282.1, WP_074255475.1, WP_074255059.1, WP_074255953.1, WP_074254548.1, WP_074254805.1, WP_074255296.1, WP_074256972.1, WP_074257260.1, WP_074257440.1, WP_074258158.1, WP_074254549.1, WP_074256592.1, WP_074257119.1, WP_074256587.1, WP_074257343.1, WP_084192944.1, WP_074254382.1, WP_074258081.1

Subsystem: Tyrosine, Tryptophan, and Phenylalanine Metabolism